Coenzyme metabolism > iron-sulfur cluster assembly machinery > mitochondrial ISC system > assembly phase > cysteine desulfurase (NFS1)
Cardamine hirsuta, MapMan bin assignment (PLAZA 5.0)

Identifier: 7.11.2.1.1
Parent bin: Coenzyme metabolism > iron-sulfur cluster assembly machinery > mitochondrial ISC system > assembly phase

Genes assigned to this bin (1):
- CARHR279720
